Acarbose and validamycin biosynthesis - Arcobacter aquimarinus
KEGG pathway aaqi00525
Organism: Arcobacter aquimarinus (Prokaryotes > Bacteria > Campylobacterota > Arcobacter)
The steps and any description are KEGG's general ones. This genome's genes are matched to them by orthology.
Class: Metabolism > Biosynthesis of other secondary metabolites

Reactions
* D-Glucose 1-phosphate => dTDP-glucose. dTTP + D-Glucose 1-phosphate <=> Diphosphate + dTDP-glucose (R02328, EC 2.7.7.24). Catalysed by glucose-1-phosphate thymidylyltransferase: AAQM_1988.
* dTDP-glucose => dTDP-4-oxo-6-deoxy-D-glucose. dTDP-glucose <=> dTDP-4-oxo-6-deoxy-D-glucose + H2O (R06513, EC 4.2.1.46). Catalysed by dTDP-glucose 4,6-dehydratase: AAQM_1985, AAQM_2384.
